# Aeromonas hydrophila AH10

Carbohydrate-active enzymes of this genome, by CAZy family (locus or protein name [GenBank protein]).
Taxonomy ID: 644
Lineage: cellular organisms; Bacteria; Pseudomonadati; Pseudomonadota; Gammaproteobacteria; Aeromonadales; Aeromonadaceae; Aeromonas
Glycoside Hydrolases (GH) in 45 proteins; GlycosylTransferases (GT) in 34 proteins; Carbohydrate Esterases (CE) in 4 proteins; Auxiliary Activitys (AA) in 1 proteins; Carbohydrate-Binding Modules (CBM) in 16 proteins

GH1 (1): VU14_09860 [AKA17158.1]
GH2 (2): VU14_01165 (LacZ) [AKA15585.1]; VU14_21455 (EbgA) [AKA19312.1]
GH3 (1): VU14_08290 [AKA16864.1]
GH4 (1): VU14_21910 [AKA19392.1]
GH9 (1): VU14_06175 [AKA16476.1]
GH13 (6): VU14_20005 [AKA19036.1]; VU14_02585 [AKA15840.1]; VU14_16600 [AKA18400.1]; VU14_05795 [AKA16412.1]; VU14_16180 [AKA18316.1]; VU14_18320 [AKA18720.1]
GH18+CBM5+CBM5 (1): VU14_17625 [AKA18591.1]
GH19 (1): VU14_12980 [AKA17725.1]
GH20 (2): VU14_14920 [AKA18079.1]; VU14_06165 [AKA16474.1]
GH23 (7): VU14_12300 [AKA17596.1]; VU14_20675 [AKA19168.1]; VU14_13710 [AKA17850.1]; VU14_02755 [AKA15866.1]; VU14_16185 [AKA18317.1]; VU14_14760 [AKA18050.1]; VU14_17740 [AKA18613.1]
GH23+CBM50+CBM50+CBM50 (1): VU14_14730 [AKA18044.1]
GH24 (1): VU14_10615 [AKA17292.1]
GH32 (1): VU14_06785 [AKA16590.1]
GH36 (2): VU14_18480 [AKA18751.1]; VU14_12740 [AKA17684.1]
GH63 (1): VU14_06085 [AKA16459.1]
GH73 (1): VU14_07555 [AKA16726.1]
GH77 (1): VU14_03610 [AKA16013.1]
GH84 (1): VU14_15225 [AKA18138.1]
GH102 (1): VU14_11720 [AKA17496.1]
GH103 (3): VU14_14850 [AKA18065.1]; VU14_05375 [AKA16329.1]; VU14_10075 [AKA17193.1]
GHnc (3): VU14_19415 [AKA18924.1]; VU14_19000 [AKA18843.1]; VU14_11260 [AKA17406.1]
GT1 (2): VU14_05270 [AKA16308.1]; VU14_18080 [AKA18680.1]
GT2 (5): VU14_04705 [AKA16202.1]; VU14_13235 [AKA17768.1]; VU14_17555 [AKA18578.1]; VU14_16585 [AKA18397.1]; VU14_21630 [AKA19340.1]
GT4 (4): VU14_13245 [AKA17770.1]; VU14_13175 [AKA17759.1]; VU14_13230 [AKA17767.1]; VU14_13195 [AKA17763.1]
GT4+CE4 (1): VU14_00655 [AKA15490.1]
GT5 (1): VU14_02680 [AKA15852.1]
GT9 (4): VU14_00675 [AKA15493.1]; VU14_21635 [AKA19341.1]; VU14_00410 [AKA19430.1]; VU14_21625 [AKA19339.1]
GT19 (1): VU14_16745 (LpxB) [AKA18426.1]
GT25 (1): VU14_00665 [AKA15491.1]
GT28 (1): VU14_02280 (MurG) [AKA15784.1]
GT30 (1): VU14_21620 [AKA19338.1]
GT35 (1): VU14_12195 [AKA17577.1]
GT51 (4): VU14_05680 [AKA16389.1]; VU14_14105 [AKA17923.1]; VU14_10045 [AKA17187.1]; VU14_04040 [AKA16095.1]
GT83 (1): VU14_17570 (ArnT) [AKA18581.1]
GT104 (1): VU14_05525 [AKA16358.1]
GT119 (2): VU14_02275 [AKA15783.1]; VU14_05380 [AKA16330.1]
GT121 (2): VU14_00660 [AKA19434.1]; VU14_13180 [AKA17760.1]
GTnc (2): VU14_16595 [AKA18399.1]; VU14_14045 [AKA17912.1]
CE9 (2): VU14_18470 [AKA18749.1]; VU14_14935 (NagA) [AKA18082.1]
CE11 (1): VU14_02305 (LpxC) [AKA15789.1]
AA10+CBM73 (1): VU14_19440 [AKA18929.1]
CBM34+GH13 (1): VU14_00920 [AKA15538.1]
CBM41+CBM48+GH13 (1): VU14_19335 [AKA18908.1]
CBM48+GH13 (3): VU14_12020 [AKA17544.1]; VU14_03615 [AKA16014.1]; VU14_03620 [AKA16015.1]
CBM50 (2): VU14_17910 [AKA18646.1]; VU14_21195 [AKA19261.1]
CBM50+CBM50 (1): VU14_18355 [AKA18726.1]
CBM73+GH18+CBM5 (1): VU14_04505 [AKA16162.1]
CBMnc (2): VU14_00350 [AKA15439.1]; VU14_19120 [AKA18867.1]